Organism: Alectoria fallacina. Proteins placed by automatic annotation (unreviewed entries).

Sub-pathway: L-ornithine and urea from L-arginine
Step 1 of 1: arginase (EC 3.5.3.1). Genes: CAR1 (ALECFALPRED_008103, A0A8H3IG36)
  L-arginine + H2O = urea + L-ornithine [RHEA:20569]

Pathway: urea cycle (nitrogen metabolism) in Alectoria fallacina.
